# Starch and sucrose metabolism - Streptomyces flavofungini
KEGG pathway sfp00500
Organism: Streptomyces flavofungini (Prokaryotes > Bacteria > Actinomycetota > Streptomyces)
Projected from a reference pathway through KEGG orthologs, so not all of it need apply to this organism.
Class: Metabolism > Carbohydrate metabolism

## Trehalose biosynthesis, D-glucose-1P => trehalose (module M00565, partly present)
Step 1: D-Glucose 1-phosphate => ADP-glucose. ATP + D-Glucose 1-phosphate <=> Diphosphate + ADP-glucose (R00948, EC 2.7.7.27). Catalysed by glucose-1-phosphate adenylyltransferase: glgC (QUY26_04630).
Step 2: ADP-glucose => Amylose. Reaction R02421. No gene is listed for this step.
Step 3: Amylose <=> Starch (R02110, EC 2.4.1.18). Catalysed by 1,4-alpha-glucan branching enzyme: glgB (QUY26_11340).
Step 4: Starch => Maltodextrin. Starch + n H2O <=> (n+1) Maltodextrin (R11261, EC 3.2.1.68). Catalysed by isoamylase: glgX (QUY26_08095), glgX (QUY26_11230).
Step 5: Maltodextrin <=> 1-alpha-D-[(1->4)-alpha-D-Glucosyl](n-1)-alpha-D-glucopyranoside (R01824, EC 5.4.99.15). Catalysed by (1->4)-alpha-D-glucan 1-alpha-D-glucosylmutase: treY (QUY26_08105).
Step 6: 1-alpha-D-[(1->4)-alpha-D-Glucosyl](n-1)-alpha-D-glucopyranoside => alpha,alpha-Trehalose. 1-alpha-D-[(1->4)-alpha-D-Glucosyl](n-1)-alpha-D-glucopyranoside + H2O <=> alpha,alpha-Trehalose + Maltodextrin (R11256, EC 3.2.1.141). Catalysed by maltooligosyltrehalose trehalohydrolase: treZ (QUY26_08125).

## Further reactions
- D-Glucose 1-phosphate => UDP-glucose. UTP + D-Glucose 1-phosphate <=> Diphosphate + UDP-glucose (R00289, EC 2.7.7.9). Catalysed by UTP--glucose-1-phosphate uridylyltransferase: galU (QUY26_23165).
- Starch => D-Glucose 1-phosphate. Starch + Orthophosphate <=> Amylose + D-Glucose 1-phosphate (R02111, EC 2.4.1.1). Catalysed by glycogen phosphorylase: glgP (QUY26_11295); 4-alpha-glucanotransferase: malQ (QUY26_25955).
- D-Glucose 1-phosphate => CDP-glucose. CTP + D-Glucose 1-phosphate <=> Diphosphate + CDP-glucose (R00956, EC 2.7.7.33). Catalysed by glucose-1-phosphate cytidylyltransferase: QUY26_02940.
- D-Glucose => D-Glucose 6-phosphate. ATP + D-Glucose <=> ADP + D-Glucose 6-phosphate (R00299, EC 2.7.1.2). Catalysed by glucokinase: QUY26_07340, QUY26_21810, QUY26_29485, QUY26_36030.
- D-Glucose 6-phosphate <=> D-Fructose 6-phosphate (R00771, EC 5.3.1.9). Catalysed by glucose-6-phosphate isomerase: pgi (QUY26_30645).
- UDP-glucose + D-Glucose 6-phosphate => alpha,alpha'-Trehalose 6-phosphate. UDP-glucose + alpha-D-Glucose 6-phosphate <=> UDP + alpha,alpha'-Trehalose 6-phosphate (R02737, EC 2.4.1.15). Catalysed by trehalose 6-phosphate synthase: QUY26_21830.
- alpha,alpha'-Trehalose 6-phosphate => alpha,alpha-Trehalose. alpha,alpha'-Trehalose 6-phosphate + H2O <=> alpha,alpha-Trehalose + Orthophosphate (R02778, EC 3.1.3.12). Catalysed by trehalose 6-phosphate phosphatase: otsB (QUY26_21825).
- alpha,alpha-Trehalose => alpha,alpha'-Trehalose 6-phosphate. alpha,alpha-Trehalose + Protein N(pi)-phospho-L-histidine <=> alpha,alpha'-Trehalose 6-phosphate + Protein histidine (R02780, EC 2.7.1.201). Catalysed by sugar PTS system EIIA component: QUY26_34265.
- D-Glucose 1-phosphate + ADP-glucose => alpha-Maltose 1-phosphate. ADP-glucose + D-Glucose 1-phosphate <=> ADP + alpha-Maltose 1-phosphate (R11530, EC 2.4.1.342). Catalysed by alpha-maltose-1-phosphate synthase: glgA (QUY26_04635).
- alpha-Maltose 1-phosphate => Amylose. alpha-Maltose 1-phosphate + Amylose(n) <=> Orthophosphate + Amylose(n+2) (R09994, EC 2.4.99.16). Catalysed by starch synthase (maltosyl-transferring): QUY26_11325.
- Cellobiose => D-Glucose. Cellobiose + H2O <=> 2 D-Glucose (R00306, EC 3.2.1.21). Catalysed by beta-glucosidase: QUY26_04865; beta-glucosidase: QUY26_25340, QUY26_26705.
- 6-Phospho-beta-D-glucosyl-(1,4)-D-glucose => D-Glucose 6-phosphate + D-Glucose. 6-Phospho-beta-D-glucosyl-(1,4)-D-glucose + H2O <=> D-Glucose + D-Glucose 6-phosphate (R00839, EC 3.2.1.86). Catalysed by 6-phospho-beta-glucosidase: QUY26_06220, QUY26_25910.
- Cellulose => Cellodextrin. Cellulose + H2O <=> Cellulose + Cellodextrin (R11307, EC 3.2.1.4). Catalysed by endoglucanase: QUY26_11650, QUY26_25110, QUY26_30320, QUY26_36915.
- Cellodextrin => Cellobiose + D-Glucose. Cellodextrin + (n-2) H2O <=> (n-2) D-Glucose + Cellobiose (R02887, EC 3.2.1.21). Catalysed by beta-glucosidase: QUY26_04865; beta-glucosidase: QUY26_25340, QUY26_26705.
- Cellodextrin <=> Cellobiose (R11308, EC 3.2.1.4). Catalysed by endoglucanase: QUY26_11650, QUY26_25110, QUY26_30320, QUY26_36915.
- Starch <=> Dextrin + Maltose (R02112, EC 3.2.1.1). Catalysed by maltose alpha-D-glucosyltransferase / alpha-amylase: treS (QUY26_11330).
- Maltose => D-Glucose. Maltose + H2O <=> 2 D-Glucose (R00028, EC 3.2.1.20). Catalysed by alpha-glucosidase: QUY26_03475, QUY26_28910, QUY26_34245, QUY26_35575.
- Maltose <=> alpha,alpha-Trehalose (R01557, EC 5.4.99.16). Catalysed by maltose alpha-D-glucosyltransferase / alpha-amylase: treS.
- Maltose => Maltose 6'-phosphate. Protein N(pi)-phospho-L-histidine + Maltose <=> Protein histidine + Maltose 6'-phosphate (R04111, EC 2.7.1.208). Catalysed by sugar PTS system EIIA component: QUY26_34265.
- Maltose => D-Glucose + Amylose. Amylose + n D-Glucose <=> n Maltose (R05196, EC 2.4.1.25). Catalysed by 4-alpha-glucanotransferase: malQ.
- Maltose => alpha-Maltose 1-phosphate. ATP + Maltose <=> ADP + alpha-Maltose 1-phosphate (R09945, EC 2.7.1.175). Catalysed by maltokinase: QUY26_11335.
- Maltodextrin => Maltose. Maltodextrin + H2O <=> Maltose (R11262, EC 3.2.1.1). Catalysed by maltose alpha-D-glucosyltransferase / alpha-amylase: treS.
- Sucrose => D-Glucose + D-Fructose. Sucrose + H2O <=> D-Fructose + D-Glucose (R00801, EC 3.2.1.20). Catalysed by alpha-glucosidase: QUY26_03475, QUY26_28910, QUY26_34245, QUY26_35575.
- D-Fructose => D-Fructose 6-phosphate. ATP + D-Fructose <=> ADP + D-Fructose 6-phosphate (R00760, EC 2.7.1.4). Catalysed by fructokinase: QUY26_30565.
- beta-D-Glucoside => D-Glucose. beta-D-Glucoside + H2O <=> D-Glucose + ROH (R03527, EC 3.2.1.21). Catalysed by beta-glucosidase: QUY26_04865; beta-glucosidase: QUY26_25340, QUY26_26705.

## Compounds on the reference map, across all species
UDP-glucose; D-Glucose; D-Fructose 6-phosphate; Sucrose; D-Glucose 6-phosphate; D-Fructose; D-Glucose 1-phosphate; Cellobiose; Maltose; Isomaltose; Starch; Dextran; GDP-glucose; ADP-glucose; CDP-glucose; beta-D-Glucose 1-phosphate; alpha,alpha'-Trehalose 6-phosphate; Amylose; Dextrin; Cellulose; beta-D-Glucoside; 1,3-beta-D-Glucan; Cyclomaltodextrin; alpha,alpha-Trehalose; alpha-D-Glucose 1,6-bisphosphate; Levanbiose; Cellodextrin; Maltodextrin; Sucrose 6'-phosphate; Maltose 6'-phosphate; (2,1-beta-D-Fructosyl)n; 6-Phospho-beta-D-glucosyl-(1,4)-D-glucose; 3-Ketosucrose; Levan; 1-alpha-D-[(1->4)-alpha-D-Glucosyl](n-1)-alpha-D-glucopyranoside; Sucrose 6-phosphate; alpha-Maltose 1-phosphate

## Related pathways
- Glycolysis / Gluconeogenesis; Mycolic acid biosynthesis; Amino sugar and nucleotide sugar metabolism
